Organism: Saccharopolyspora aridisoli. Proteins placed by automatic annotation (unreviewed entries).

Member: thymidylate synthase (FAD) (EC 2.1.1.148). Genes: thyX (E1161_06760, A0A4R4V5X9)
  dUMP + (6R)-5,10-methylene-5,6,7,8-tetrahydrofolate + NADPH + H(+) = dTMP + (6S)-5,6,7,8-tetrahydrofolate + NADP(+) [RHEA:29043]

Pathway: dTTP biosynthesis (pyrimidine metabolism) in Saccharopolyspora aridisoli.
